Cell wall organisation
Fragaria vesca, MapMan bin assignment (PLAZA 5.0)

Identifier: 21
Child terms with annotated genes: Cell wall organisation > cellulose (54); Cell wall organisation > Casparian strip formation (9); Cell wall organisation > hemicellulose (86); Cell wall organisation > pectin (143); Cell wall organisation > cell wall proteins (87); Cell wall organisation > cell wall hydroxycinnamic acids (3); Cell wall organisation > lignin (44); Cell wall organisation > callose (15); Cell wall organisation > sporopollenin (14); Cell wall organisation > cutin and suberin (46)

Cell wall organisation > cellulose (54):
- FvH4_1g00670
- FvH4_1g08930
- FvH4_1g16160
- FvH4_1g16400
- FvH4_1g21660
- FvH4_1g23890
- FvH4_2g00590
- FvH4_2g00600
- FvH4_2g00610
- FvH4_2g02160
- FvH4_2g13380
- FvH4_2g14670
- FvH4_2g20740
- FvH4_2g25990
- FvH4_2g27420
- FvH4_2g29420
- FvH4_2g33960
- FvH4_2g34240
- FvH4_3g02530
- FvH4_3g07420
- FvH4_3g21960
- FvH4_3g32820
- FvH4_4g11930
- FvH4_4g19240
- FvH4_4g19370
- FvH4_4g33940
- FvH4_5g04490
- FvH4_5g05250
- FvH4_5g11550
- FvH4_5g11730
- FvH4_5g13531
- FvH4_5g13532
- FvH4_5g13550
- FvH4_5g13560
- FvH4_5g26830
- FvH4_5g27130
- FvH4_5g28720
- FvH4_5g29090
- FvH4_5g36070
- FvH4_5g36130
- FvH4_5g36140
- FvH4_6g23790
- FvH4_6g24880
- FvH4_6g37090
- FvH4_6g37091
- FvH4_6g46460
- FvH4_6g46470
- FvH4_6g46530
- FvH4_6g50730
- FvH4_7g01100
- FvH4_7g01460
- FvH4_7g02090
- FvH4_7g03630
- FvH4_7g16910

Cell wall organisation > Casparian strip formation (9):
FvH4_3g25570 FvH4_4g31110 FvH4_4g09030 FvH4_6g19500 FvH4_5g26140 FvH4_6g48140 FvH4_3g34760 FvH4_2g15060 FvH4_7g21010

Cell wall organisation > hemicellulose (86):
- FvH4_1g14120
- FvH4_1g16500
- FvH4_1g17720
- FvH4_1g17941
- FvH4_1g24050
- FvH4_1g25130
- FvH4_1g27360
- FvH4_2g00210
- FvH4_2g04810
- FvH4_2g04870
- FvH4_2g14610
- FvH4_2g17120
- FvH4_2g18120
- FvH4_2g20390
- FvH4_2g24130
- FvH4_2g25410
- FvH4_2g26880
- FvH4_2g26950
- FvH4_2g31860
- FvH4_2g32390
- FvH4_2g32570
- FvH4_2g34480
- FvH4_2g35840
- FvH4_2g36610
- FvH4_2g39510
- FvH4_2g40370
- FvH4_3g02020
- FvH4_3g06190
- FvH4_3g15850
- FvH4_3g18550
- FvH4_3g18650
- FvH4_3g22900
- FvH4_3g24660
- FvH4_3g29980
- FvH4_3g30840
- FvH4_3g30850
- FvH4_4g00350
- FvH4_4g13990
- FvH4_4g18040
- FvH4_4g20470
- FvH4_4g22570
- FvH4_4g25550
- FvH4_4g26011
- FvH4_4g26020
- FvH4_4g27500
- FvH4_4g28060
- FvH4_4g30950
- FvH4_4g34920
- FvH4_4g35260
- FvH4_5g02120
- FvH4_5g04110
- FvH4_5g09690
- FvH4_5g10510
- FvH4_5g14540
- FvH4_5g14640
- FvH4_5g23130
- FvH4_5g23160
- FvH4_5g28110
- FvH4_5g32940
- FvH4_5g33700
- FvH4_5g38810
- FvH4_6g05790
- FvH4_6g08680
- FvH4_6g09620
- FvH4_6g10720
- FvH4_6g10730
- FvH4_6g11230
- FvH4_6g14020
- FvH4_6g15450
- FvH4_6g16550
- FvH4_6g17730
- FvH4_6g26240
- FvH4_6g36270
- FvH4_6g37210
- FvH4_6g37310
- FvH4_6g43140
- FvH4_6g49530
- FvH4_6g49810
- FvH4_6g50280
- FvH4_6g52870
- FvH4_7g06310
- FvH4_7g16070
- FvH4_7g24620
- FvH4_7g25160
- FvH4_7g28370
- FvH4_7g34010

Cell wall organisation > pectin (143):
FvH4_1g02510, FvH4_1g02511, FvH4_1g02520, FvH4_1g06350, FvH4_1g06980, FvH4_1g07401, FvH4_1g07410, FvH4_1g09120, FvH4_1g09190, FvH4_1g09290, FvH4_1g09560, FvH4_1g09571, FvH4_1g09580, FvH4_1g09610, FvH4_1g11590, FvH4_1g12350, FvH4_1g18321, FvH4_1g18330, FvH4_1g18360, FvH4_1g18940, FvH4_1g24090, FvH4_1g25140, FvH4_1g25430, FvH4_1g26120, FvH4_1g26360,
FvH4_1g26380, FvH4_1g29140, FvH4_2g00470, FvH4_2g01270, FvH4_2g02740, FvH4_2g04280, FvH4_2g08320, FvH4_2g08340, FvH4_2g09820, FvH4_2g19540, FvH4_2g20930, FvH4_2g21300, FvH4_2g23720, FvH4_2g25960, FvH4_2g25970, FvH4_2g25980, FvH4_2g27470, FvH4_2g28830, FvH4_2g28831, FvH4_2g39130, FvH4_2g39150, FvH4_2g39200, FvH4_2g39830, FvH4_3g00620, FvH4_3g01680,
FvH4_3g02560, FvH4_3g05990, FvH4_3g09110, FvH4_3g12450, FvH4_3g12830, FvH4_3g12840, FvH4_3g13330, FvH4_3g14500, FvH4_3g20180, FvH4_3g29490, FvH4_3g32630, FvH4_3g36820, FvH4_4g05760, FvH4_4g12140, FvH4_4g13490, FvH4_4g13900, FvH4_4g14780, FvH4_4g15880, FvH4_4g18670, FvH4_4g18690, FvH4_4g19350, FvH4_4g19840, FvH4_4g21500, FvH4_4g21810, FvH4_4g25110,
FvH4_4g26050, FvH4_4g29240, FvH4_4g29250, FvH4_4g30810, FvH4_4g31900, FvH4_4g33970, FvH4_4g34470, FvH4_5g05190, FvH4_5g06720, FvH4_5g13360, FvH4_5g14710, FvH4_5g15430, FvH4_5g17520, FvH4_5g18880, FvH4_5g19740, FvH4_5g24500, FvH4_5g24510, FvH4_5g26560, FvH4_5g27090, FvH4_5g30690, FvH4_5g30710, FvH4_5g34600, FvH4_5g35570, FvH4_5g35580, FvH4_5g35590,
FvH4_5g37840, FvH4_5g39430, FvH4_6g00700, FvH4_6g02350, FvH4_6g06871, FvH4_6g07550, FvH4_6g08630, FvH4_6g08640, FvH4_6g09030, FvH4_6g13810, FvH4_6g15430, FvH4_6g16670, FvH4_6g17090, FvH4_6g17310, FvH4_6g17390, FvH4_6g17430, FvH4_6g33260, FvH4_6g33540, FvH4_6g35820, FvH4_6g35830, FvH4_6g36530, FvH4_6g39480, FvH4_6g39490, FvH4_6g40270, FvH4_6g46300,
FvH4_6g48010, FvH4_6g49230, FvH4_6g52190, FvH4_7g01140, FvH4_7g04220, FvH4_7g04230, FvH4_7g04920, FvH4_7g11320, FvH4_7g11340, FvH4_7g12620, FvH4_7g13340, FvH4_7g18400, FvH4_7g19540, FvH4_7g19920, FvH4_7g26440, FvH4_7g27760, FvH4_7g27770, FvH4_7g29640

Cell wall organisation > cell wall proteins (87):
- FvH4_7g12120
- FvH4_3g45970
- FvH4_5g21120
- FvH4_4g16110
- FvH4_6g15700
- FvH4_2g30760
- FvH4_3g40360
- FvH4_3g13760
- FvH4_2g23211
- FvH4_7g25860
- FvH4_2g16110
- FvH4_3g27100
- FvH4_6g47930
- FvH4_1g03420
- FvH4_2g17030
- FvH4_2g30730
- FvH4_5g20290
- FvH4_2g26070
- FvH4_6g20740
- FvH4_6g47032
- FvH4_5g12310
- FvH4_3g34000
- FvH4_6g43900
- FvH4_6g33460
- FvH4_6g53540
- FvH4_3g20110
- FvH4_1g27740
- FvH4_6g48210
- FvH4_5g25240
- FvH4_6g16920
- FvH4_2g32760
- FvH4_6g16911
- FvH4_2g38040
- FvH4_6g13610
- FvH4_2g08270
- FvH4_6g26510
- FvH4_3g44850
- FvH4_6g16910
- FvH4_4g35520
- FvH4_4g00070
- FvH4_3g36410
- FvH4_2g04660
- FvH4_2g30720
- FvH4_2g26050
- FvH4_6g52410
- FvH4_4g20920
- FvH4_3g06800
- FvH4_6g47031
- FvH4_2g07100
- FvH4_6g10010
- FvH4_3g32680
- FvH4_2g40081
- FvH4_4g32150
- FvH4_1g20060
- FvH4_5g15890
- FvH4_6g47033
- FvH4_6g20860
- FvH4_5g14760
- FvH4_5g30920
- FvH4_7g12190
- FvH4_2g23220
- FvH4_3g04990
- FvH4_6g28020
- FvH4_3g36000
- FvH4_2g24771
- FvH4_6g47030
- FvH4_1g05180
- FvH4_6g15790
- FvH4_5g37990
- FvH4_1g27660
- FvH4_4g31140
- FvH4_6g26120
- FvH4_6g41530
- FvH4_7g22700
- FvH4_3g32420
- FvH4_6g40590
- FvH4_2g28760
- FvH4_7g00060
- FvH4_4g17060
- FvH4_1g26140
- FvH4_7g30880
- FvH4_4g00870
- FvH4_5g03830
- FvH4_2g30240
- FvH4_3g29120
- FvH4_3g26750
- FvH4_5g17040

Cell wall organisation > cell wall hydroxycinnamic acids (3):
FvH4_1g05100 FvH4_1g05080 FvH4_1g05090

Cell wall organisation > lignin (44):
- FvH4_1g06851
- FvH4_6g13430
- FvH4_5g15140
- FvH4_1g12490
- FvH4_2g05780
- FvH4_7g23980
- FvH4_2g05132
- FvH4_2g41261
- FvH4_2g10300
- FvH4_1g15650
- FvH4_1g14011
- FvH4_6g30610
- FvH4_4g08180
- FvH4_3g34100
- FvH4_1g06841
- FvH4_1g06860
- FvH4_6g28680
- FvH4_3g38140
- FvH4_1g06890
- FvH4_1g06840
- FvH4_6g13390
- FvH4_5g35170
- FvH4_2g41250
- FvH4_5g39160
- FvH4_2g39290
- FvH4_1g13960
- FvH4_4g23880
- FvH4_3g34310
- FvH4_1g14010
- FvH4_7g29310
- FvH4_5g34830
- FvH4_1g29330
- FvH4_1g29440
- FvH4_6g11960
- FvH4_1g16790
- FvH4_6g28410
- FvH4_3g34340
- FvH4_3g02481
- FvH4_7g32990
- FvH4_6g40100
- FvH4_1g12210
- FvH4_4g23870
- FvH4_1g26300
- FvH4_3g05920

Cell wall organisation > callose (15):
FvH4_1g24300, FvH4_1g30380, FvH4_3g01880, FvH4_3g09250, FvH4_3g16960, FvH4_3g44290, FvH4_3g44320, FvH4_3g45330, FvH4_4g33870, FvH4_5g07240, FvH4_5g10600, FvH4_6g26200, FvH4_6g38480, FvH4_6g38500, FvH4_7g00110

Cell wall organisation > sporopollenin (14):
FvH4_4g22440, FvH4_6g21540, FvH4_4g27430, FvH4_4g35820, FvH4_4g31080, FvH4_6g10100, FvH4_6g12060, FvH4_2g02110, FvH4_7g09471, FvH4_2g17230, FvH4_3g41840, FvH4_7g16710, FvH4_3g42410, FvH4_4g23640

Cell wall organisation > cutin and suberin (46):
- FvH4_1g03190
- FvH4_1g22160
- FvH4_1g29800
- FvH4_2g19040
- FvH4_2g19880
- FvH4_2g19930
- FvH4_2g29150
- FvH4_3g24560
- FvH4_3g24570
- FvH4_3g24571
- FvH4_3g27250
- FvH4_3g28460
- FvH4_3g28480
- FvH4_3g38270
- FvH4_3g38410
- FvH4_4g00670
- FvH4_4g10190
- FvH4_4g23070
- FvH4_4g23670
- FvH4_4g29701
- FvH4_4g36980
- FvH4_5g01800
- FvH4_5g01810
- FvH4_5g02700
- FvH4_5g08760
- FvH4_5g10840
- FvH4_5g32950
- FvH4_6g01370
- FvH4_6g01380
- FvH4_6g01390
- FvH4_6g11850
- FvH4_6g29930
- FvH4_6g33360
- FvH4_6g53880
- FvH4_7g05960
- FvH4_7g07480
- FvH4_7g08560
- FvH4_7g08570
- FvH4_7g08590
- FvH4_7g14440
- FvH4_7g14480
- FvH4_7g17290
- FvH4_7g22870
- FvH4_7g30000
- FvH4_7g31660
- FvH4_7g32530
